EMBL GEMs Pedobacter steynii DX4: Amino Acid Metabolism
Organism: Pedobacter steynii DX4
3 reactions and 2 genes.
The model file names no subsystems; reactions are grouped by the subsystem or pathway that their identifiers have in BiGG, VMH, KEGG or MetaCyc, so a group may be only a fragment of its pathway.

1. L-alanine dehydrogenase, EC 1.4.1.1
   L-Alanine + H2O + NAD+ -> H+ + NADH + Ammonium + Pyruvate  (cytosol)
   Genes: WP_069378320.1

2. Ornithine transacetylase, EC 2.3.1.35
   N2-Acetyl-L-ornithine + L-Glutamate <-> N-Acetyl-L-glutamate + Ornithine  (cytosol)
   Genes: WP_069379403.1

3. Phosphoserine:homoserine phosphotransferase
   L-Homoserine + O-Phospho-L-serine -> O-Phospho-L-homoserine + L-Serine  (cytosol)